One subsystem of 16bestgem Ectocarpus crouaniorum 2c MALE, a genome-scale metabolic model of Ectocarpus crouaniorum: 3 reactions and 15 genes.

reaction | equation | compartment | EC | gene rule | PMID
2,3,4-saturated fatty acyl-CoA synthetase | a 2,3,4-saturated fatty acid + CoA + ATP -> a 2,3,4-saturated fatty acyl CoA + diphosphate + AMP | cytosol | - | (E_crouaniorum_2c_M_contig17_3691_1 and E_crouaniorum_2c_M_contig17_3688_1) or (E_crouaniorum_2c_M_contig1_872_1) or (E_crouaniorum_2c_M_contig42_12578_1) or (E_crouaniorum_2c_M_contig17_3691_1) or (E_crouaniorum_2c_M_contig17_3688_1) or (E_crouaniorum_2c_M_contig78_16745_1) or (E_crouaniorum_2c_M_contig11_1409_1) | -
acyl-CoA oxidase | a 2,3,4-saturated fatty acyl CoA + dioxygen -> a (2E)-2-enoyl-CoA + hydrogen peroxide | cytosol | - | (E_crouaniorum_2c_M_contig35_10744_1) or (E_crouaniorum_2c_M_contig35_10737_1) or (E_crouaniorum_2c_M_contig37_11161_1) or (E_crouaniorum_2c_M_contig44_12953_1) | -
acetyl-CoA C-acyltransferase | a 2,3,4-saturated 3-oxoacyl-CoA + CoA -> a 2,3,4-saturated fatty acyl CoA + acetyl-CoA | cytosol | - | (E_crouaniorum_2c_M_contig35_10744_1) or (E_crouaniorum_2c_M_contig22_6655_1) or (E_crouaniorum_2c_M_contig6_15297_1) or (E_crouaniorum_2c_M_contig25_7518_1) or (E_crouaniorum_2c_M_contig37_11113_1) or (E_crouaniorum_2c_M_contig45_13059_1) | -

Subsystem: fatty acid beta-oxidation (peroxisome, yeast)